# Carbon fixation pathways in prokaryotes - Mycetohabitans rhizoxinica
KEGG pathway brh00720
Organism: Mycetohabitans rhizoxinica (Prokaryotes > Bacteria > Betaproteobacteria > Mycetohabitans)
Derived from the reference map by orthology, which does not show that the pathway is active here.
Class: Metabolism > Energy metabolism

Carbon fixation is an important pathway for autotrophs living in various environments. Plants and cyanobacteria fix CO2 as organic compounds using solar energy mainly by the reductive pentose phosphate cycle (also called Calvin cycle, Calvin-Benson cycle, or Calvin-Benson-Bassham cycle). There are, at least, five additional carbon fixation pathways known to exist in autotrophic bacteria and archaea, which differ in reducing compounds, energy source, and oxygen sensitivity of enzymes. (i) The reductive citric acid cycle (Arnon-Buchanan cycle) is found in microaerophiles and anaerobes, such as green sulfur bacteria. In one complete turn of this cycle, four molecules of CO2 are fixed by the enzymes that are sensitive to oxygen, resulting in the production of one molecule of oxaloacetate, which is itself an intermediate of the cycle. (ii) The reductive acetyl-CoA pathway (Wood-Ljungdahl pathway) is found in strictly anaerobic bacteria and archaea (Proteobacteria, Planctomycetes, Spirochaetes, and Euryarchaeota), some of which are methane-forming. A bifunctional enzyme, carbon monoxide dehydrogenase/acetyl-CoA synthase, catalyzes the reactions from CO2 to CO and from CO2 to a methyl group, and then to generate acetyl-CoA. (iii) The 3-hydroxypropionate bicycle is found in some green non-sulphur bacteria of the family Chloroflexaceae. In one complete turn of this bicycle, three molecules of bicarbonate are converted into one molecule of pyruvate. In addition, this bicycle provides the secondary benefit of useful intermediates for biosynthesis: acetyl-CoA, glyoxylate, and succinyl-CoA. (iv) The hydroxypropionate-hydroxybutyrate cycle is found in aerobic Crenarchaeota, Acidianus, Metallosphaera, and Sulfolobales. Some of the intermediates and the carboxylation reactions are the same as in the 3-hydroxypropionate bicycle. One complete turn of this cycle generates two molecules of acetyl-CoA, one of which is reutilized in the the cycle and the other is removed for cell material biosynthesis. (v) The dicarboxylate-hydroxybutyrate cycle was named after its intermediates: succinate (a kind of dicarboxylate) and hydroxybutyrate. This cycle has been found only in Ignicoccus hospitals, a strictly anaerobic hyperthermophilic archaea. Recent genome study suggests that this cycle may exist in Desulfurococcales (to which Ignicoccus belongs) and Thermoproteales (a taxon close to the origin of archaea). The first half of the cycle, from acetyl-CoA to succinate-CoA, corresponds to the reductive citric acid cycle and the latter half of the cycle, from succinate-CoA to two molecules of acetyl-CoA, corresponds to the hydroxypropionate-hydroxybutyrate cycle.

Reductive citrate cycle (Arnon-Buchanan cycle) (module M00173, partly present)
(1) Acetyl-CoA => Pyruvate. Reaction R01196 or R10866. No gene is listed for this step.
(2) Pyruvate => Phosphoenolpyruvate. ATP + Pyruvate + H2O <=> AMP + Phosphoenolpyruvate + Orthophosphate (R00199, EC 2.7.9.2). Catalysed by pyruvate, water dikinase: RBRH_00043.
(3) Phosphoenolpyruvate => Oxaloacetate. Orthophosphate + Oxaloacetate <=> H2O + Phosphoenolpyruvate + CO2 (R00345, EC 4.1.1.31). Catalysed by phosphoenolpyruvate carboxylase: RBRH_03119.
(4) Oxaloacetate => (S)-Malate. (S)-Malate + NAD+ <=> Oxaloacetate + NADH + H+ (R00342, EC 1.1.1.37). Catalysed by malate dehydrogenase: RBRH_00167.
(5) (S)-Malate <=> Fumarate. (S)-Malate <=> Fumarate + H2O (R01082, EC 4.2.1.2). Catalysed by fumarate hydratase, class I: RBRH_03929; fumarate hydratase, class II: RBRH_01757.
(6) Fumarate <=> Succinate. Quinone + Succinate <=> Hydroquinone + Fumarate (R02164, EC 1.3.5.1). Catalysed by succinate dehydrogenase flavoprotein subunit: RBRH_00172; succinate dehydrogenase iron-sulfur subunit: RBRH_00173, RBRH_02777; succinate dehydrogenase cytochrome b subunit: RBRH_00170; succinate dehydrogenase membrane anchor subunit: RBRH_00171.
(7) Succinate => Succinyl-CoA. ATP + Succinate + CoA <=> ADP + Orthophosphate + Succinyl-CoA (R00405, EC 6.2.1.5). Catalysed by succinyl-CoA synthetase alpha subunit: RBRH_01237; succinyl-CoA synthetase beta subunit: RBRH_01238, RBRH_01974.
(8) Succinyl-CoA => 2-Oxoglutarate. Reaction R01197. No gene is listed for this step.
(9) 2-Oxoglutarate => Isocitrate. Isocitrate + NADP+ <=> 2-Oxoglutarate + CO2 + NADPH + H+ (R00267, EC 1.1.1.42). Catalysed by isocitrate dehydrogenase: RBRH_00946.
(10) Isocitrate => cis-Aconitate. Isocitrate <=> cis-Aconitate + H2O (R01900, EC 4.2.1.3). Catalysed by aconitate hydratase A / 2-methylisocitrate dehydratase: RBRH_00163.
(11) cis-Aconitate => Citrate. Citrate <=> cis-Aconitate + H2O (R01325, EC 4.2.1.3). Catalysed by aconitate hydratase A / 2-methylisocitrate dehydratase: RBRH_00163.
(12) Citrate => (3S)-Citryl-CoA. Reaction R01322. No gene is listed for this step.
(13) (3S)-Citryl-CoA => Oxaloacetate + Acetyl-CoA. Reaction R00354. No gene is listed for this step.

Further reactions
Acetyl-CoA => Malonyl-CoA. ATP + Acetyl-CoA + HCO3- <=> ADP + Orthophosphate + Malonyl-CoA (R00742, EC 6.4.1.2). Catalysed by acetyl-CoA carboxylase, biotin carboxylase subunit: RBRH_03209; acetyl-CoA carboxylase carboxyl transferase subunit alpha: RBRH_03958; acetyl-CoA carboxylase carboxyl transferase subunit beta: RBRH_00188; acetyl-CoA carboxylase biotin carboxyl carrier protein: RBRH_03208.
Acetoacetyl-CoA => Acetyl-CoA. 2 Acetyl-CoA <=> CoA + Acetoacetyl-CoA (R00238, EC 2.3.1.9). Catalysed by acetyl-CoA C-acetyltransferase: RBRH_03710.
10-Formyltetrahydrofolate => 5,10-Methenyltetrahydrofolate. 5,10-Methenyltetrahydrofolate + H2O <=> 10-Formyltetrahydrofolate + H+ (R01655, EC 3.5.4.9). Catalysed by methylenetetrahydrofolate dehydrogenase (NADP+) / methenyltetrahydrofolate cyclohydrolase: RBRH_03810.
5,10-Methenyltetrahydrofolate => 5,10-Methylenetetrahydrofolate. 5,10-Methylenetetrahydrofolate + NADP+ <=> 5,10-Methenyltetrahydrofolate + NADPH (R01220, EC 1.5.1.5). Catalysed by methylenetetrahydrofolate dehydrogenase (NADP+) / methenyltetrahydrofolate cyclohydrolase: RBRH_03810.
5,10-Methylenetetrahydrofolate => 5-Methyltetrahydrofolate. 5-Methyltetrahydrofolate + NAD+ <=> 5,10-Methylenetetrahydrofolate + NADH + H+ (R07168, EC 1.5.1.54). Catalysed by methylenetetrahydrofolate reductase (NADH): RBRH_02728.
Acetate => Acetyl-CoA. ATP + Acetate + CoA <=> AMP + Diphosphate + Acetyl-CoA (R00235, EC 6.2.1.1). Catalysed by acetyl-CoA synthetase: RBRH_03924.

Compounds on the reference map, across all species
CO2; Pyruvate; Acetyl-CoA; 2-Oxoglutarate; Acetate; Oxaloacetate; Succinate; Glyoxylate; Formate; Phosphoenolpyruvate; Malonyl-CoA; Succinyl-CoA; Propanoyl-CoA; Tetrahydrofolate; Fumarate; 5,10-Methylenetetrahydrofolate; (S)-Malate; Citrate; 3-Oxopropanoate; Acetyl phosphate; Succinate semialdehyde; 10-Formyltetrahydrofolate; CO; HCO3-; Isocitrate; Acetoacetyl-CoA; cis-Aconitate; 5-Methyltetrahydrofolate; 5,10-Methenyltetrahydrofolate; (3S)-Citryl-CoA; (S)-Methylmalonyl-CoA; Crotonoyl-CoA; Propenoyl-CoA; 4-Hydroxybutanoic acid; (3S)-Citramalyl-CoA; 3-Hydroxypropanoate; (S)-3-Hydroxybutanoyl-CoA; (R)-Methylmalonyl-CoA; L-Malyl-CoA; 3-Hydroxypropionyl-CoA; L-erythro-3-Methylmalyl-CoA; 2-Methylfumaryl-CoA; 4-Hydroxybutyryl-CoA; 3-Methylfumaryl-CoA

Related pathways
Carbon fixation by Calvin cycle
